Organism: Rattus norvegicus (translated from human by orthology)

Regulation collected from pathway and interaction resources:
- A0A0G2JSI8 regulates transcription of [this gene product] [HTRIdb; PMID 20610535]
- Binding partners, no direction known: Grb2 [HINT, Lit-BM-17, SPIKE; PMID 12577067, 18624398, 17145710]; Skic2 [HPRD, SPIKE; PMID 15231747, 16189514]

Target: Wdr1
Identifier: Q5RKI0
Protein name: WD repeat-containing protein 1